L-leucine biosynthesis in Thermodesulfovibrio yellowstonii DSM 11347

Class: Amino-acid biosynthesis. Proteins placed by automatic annotation (unreviewed entries).

Sub-pathway: L-leucine from 3-methyl-2-oxobutanoate
Step 1 of 4: 2-isopropylmalate synthase (EC 2.3.3.13). Genes: leuA (THEYE_A0650, B5YJS7)
  3-methyl-2-oxobutanoate + acetyl-CoA + H2O = (2S)-2-isopropylmalate + CoA + H(+) [RHEA:21524]
Step 4 of 4: branched-chain-amino-acid transaminase (EC 2.6.1.42). Genes: ilvE (THEYE_A1153, B5YL62)
  L-leucine + 2-oxoglutarate = 4-methyl-2-oxopentanoate + L-glutamate [RHEA:18321]
  L-valine + 2-oxoglutarate = 3-methyl-2-oxobutanoate + L-glutamate [RHEA:24813]
  L-isoleucine + 2-oxoglutarate = (S)-3-methyl-2-oxopentanoate + L-glutamate [RHEA:24801]
